Alanine, aspartate and glutamate metabolism in unclassified Lachnospiraceae (metagenomic species pangenome msp_0448)
Subsystem of Gut microbiome atlas model msp_0448, a genome-scale metabolic model of unclassified Lachnospiraceae (metagenomic species pangenome msp_0448). It holds 17 reactions.
The model file names no subsystems; reactions are grouped by the subsystem or pathway that their identifiers have in BiGG, VMH, KEGG or MetaCyc, so a group may be only a fragment of its pathway.

1. 2-Oxoglutaramate amidohydrolase, EC 3.5.1.3
   H2O + 2-Oxoglutaramate → NH3 + 2-Oxoglutarate  (cytosol)

2. L-Glutamate:NADP+ oxidoreductase (transaminating), EC 1.4.1.13
   NADPH + 2-Oxoglutarate + L-Glutamine + H+ → NADP + 2 L-Glutamate  (cytosol)

3. L-Glutamate:ammonia ligase (ADP-forming), EC 6.3.1.2
   ATP + NH3 + L-Glutamate → ADP + Phosphate + L-Glutamine + H+  (cytosol)

4. L-Glutamine amidohydrolase, EC 3.5.1.2, 3.5.1.38, 6.3.5.5
   H2O + L-Glutamine → NH3 + L-Glutamate  (cytosol)

5. L-Glutamate 1-carboxy-lyase, EC 4.1.1.15, 4.1.1.19
   L-Glutamate + H+ → CO2 + GABA  (cytosol)

6. 4-Aminobutanoate:2-oxoglutarate aminotransferase, EC 2.6.1.19
   2-Oxoglutarate + GABA ⇌ L-Glutamate + 4-Oxobutanoate  (cytosol)

7. L-Aspartate:2-oxoglutarate aminotransferase, EC 2.6.1.1
   2-Oxoglutarate + L-Aspartate ⇌ L-Glutamate + Oxaloacetate  (cytosol)

8. L-Glutamine:D-fructose-6-phosphate aminotransferase (hexose, EC 2.6.1.16
   L-Glutamine + D-fructose-6-phosphate → L-Glutamate + D-Glucosamine phosphate  (cytosol)

9. L-Glutamate:NADP+ oxidoreductase (deaminating), EC 1.4.1.3, 1.4.1.4
   NADPH + NH3 + 2-Oxoglutarate + H+ → H2O + NADP + L-Glutamate  (cytosol)

10. 2-Oxosuccinamate amidohydrolase, EC 3.5.1.3
   H2O + 2-Oxosuccinamate → NH3 + Oxaloacetate  (cytosol)

11. L-Aspartic acid:oxygen oxidoreductase (deaminating), EC 1.4.3.2, 1.4.3.16
   H2O + O2 + L-Aspartate → NH3 + H2O2 + Oxaloacetate  (cytosol)

12. L-Aspartate:ammonia ligase (AMP-forming), EC 6.3.1.1
   ATP + NH3 + L-Aspartate → PPi + AMP + L-Asparagine  (cytosol)

13. L-Asparagine amidohydrolase, EC 3.5.1.1, 3.5.1.38
   H2O + L-Asparagine → NH3 + L-Aspartate  (cytosol)

14. L-Aspartate ammonia-lyase, EC 3.5.1.38, 4.3.1.1
   L-Aspartate → NH3 + Fumarate  (cytosol)

15. L-Aspartate racemase, EC 5.1.1.13
   L-Aspartate ⇌ D-Aspartate  (cytosol)

16. L-Citrulline:L-aspartate ligase (AMP-forming), EC 6.3.4.5
   ATP + L-Aspartate + Citrulline ⇌ PPi + AMP + L-Argininosuccinate  (cytosol)

17. N-(L-Argininosuccinate) arginie-lyase, EC 4.3.2.1
   L-Argininosuccinate → L-Arginine + Fumarate  (cytosol)